Ubiquinone and other terpenoid-quinone biosynthesis - Actinobacillus genomosp. 1
KEGG pathway agp00130
Organism: Actinobacillus genomosp. 1 (Prokaryotes > Bacteria > other Gammaproteobacteria > Actinobacillus)
Genes are placed on KEGG's reference pathway by orthology. The organism may not use every step.
Class: Metabolism > Metabolism of cofactors and vitamins

Ubiquinone (UQ), also called coenzyme Q, and plastoquinone (PQ) are electron carriers in oxidative phosphorylation and photosynthesis, respectively. The quinoid nucleus of ubiquinone is derived from the shikimate pathway; 4-hydroxybenzoate is directly formed from chorismate in bacteria, while it can be formed from either chorismate or tyrosine in yeast. The following biosynthesis of terpenoid moiety involves reactions of prenylation, decarboxylation, and three hydroxylations alternating with three methylations. The order of these reactions are somewhat different between bacteria and yeast. Phylloquinone (vitamin K1), menaquinone (vitamin K2), and tocopherol (vitamin E) are fat-soluble vitamins. Phylloquinone is a compound present in all photosynthetic plants serving as a cofactor for photosystem I-mediated electron transport. Menaquinone is an obligatory component of the electron-transfer pathway in bacteria.

[Menaquinone biosynthesis, chorismate (+ polyprenyl-PP) => menaquinol (module M00116, complete in this genome)]
(1) Chorismate <=> Isochorismate (R01717, EC 5.4.4.2). Catalysed by menaquinone-specific isochorismate synthase: NYR63_01160.
(2) Isochorismate => 2-Succinyl-5-enolpyruvyl-6-hydroxy-3-cyclohexene-1-carboxylate. Isochorismate + 2-Oxoglutarate <=> 2-Succinyl-5-enolpyruvyl-6-hydroxy-3-cyclohexene-1-carboxylate + CO2 (R08165, EC 2.2.1.9). Catalysed by 2-succinyl-5-enolpyruvyl-6-hydroxy-3-cyclohexene-1-carboxylate synthase: menD (NYR63_09620).
(3) 2-Succinyl-5-enolpyruvyl-6-hydroxy-3-cyclohexene-1-carboxylate => (1R,6R)-6-Hydroxy-2-succinylcyclohexa-2,4-diene-1-carboxylate. 2-Succinyl-5-enolpyruvyl-6-hydroxy-3-cyclohexene-1-carboxylate <=> (1R,6R)-6-Hydroxy-2-succinylcyclohexa-2,4-diene-1-carboxylate + Pyruvate (R08166, EC 4.2.99.20). Catalysed by 2-succinyl-6-hydroxy-2,4-cyclohexadiene-1-carboxylate synthase: menH (NYR63_09615).
(4) (1R,6R)-6-Hydroxy-2-succinylcyclohexa-2,4-diene-1-carboxylate => 2-Succinylbenzoate. 2-Succinylbenzoate + H2O <=> (1R,6R)-6-Hydroxy-2-succinylcyclohexa-2,4-diene-1-carboxylate (R04031, EC 4.2.1.113). Catalysed by o-succinylbenzoate synthase: menC (NYR63_01940).
(5) 2-Succinylbenzoate => 2-Succinylbenzoyl-CoA. ATP + 2-Succinylbenzoate + CoA <=> AMP + Diphosphate + 2-Succinylbenzoyl-CoA (R04030, EC 6.2.1.26). Catalysed by o-succinylbenzoate---CoA ligase: menE (NYR63_03840).
(6) 2-Succinylbenzoyl-CoA <=> 1,4-Dihydroxy-2-naphthoyl-CoA. 2-Succinylbenzoyl-CoA <=> 1,4-Dihydroxy-2-naphthoyl-CoA + H2O (R07263, EC 4.1.3.36). Catalysed by naphthoate synthase: menB (NYR63_10000).
(7) 1,4-Dihydroxy-2-naphthoyl-CoA => 1,4-Dihydroxy-2-naphthoate. 1,4-Dihydroxy-2-naphthoyl-CoA + H2O <=> 1,4-Dihydroxy-2-naphthoate + CoA (R07262, EC 3.1.2.28). Catalysed by 1,4-dihydroxy-2-naphthoyl-CoA hydrolase: NYR63_07960.
(8) 1,4-Dihydroxy-2-naphthoate + all-trans-Polyprenyl diphosphate => Demethylmenaquinol. all-trans-Polyprenyl diphosphate + 1,4-Dihydroxy-2-naphthoate <=> Demethylmenaquinol + Diphosphate + CO2 (R10757, EC 2.5.1.74). Catalysed by 1,4-dihydroxy-2-naphthoate polyprenyltransferase: NYR63_07640.
(9) Demethylmenaquinol => Menaquinol. Demethylmenaquinol + S-Adenosyl-L-methionine <=> Menaquinol + S-Adenosyl-L-homocysteine (R09736, EC 2.1.1.163). Catalysed by demethylmenaquinone methyltransferase / 2-methoxy-6-polyprenyl-1,4-benzoquinol methylase: ubiE (NYR63_10910).

[Ubiquinone biosynthesis, prokaryotes, chorismate (+ polyprenyl-PP) => ubiquinol (module M00117, complete in this genome)]
(1) Chorismate <=> 4-Hydroxybenzoate. 4-Hydroxybenzoate + Pyruvate <=> Chorismate (R01302, EC 4.1.3.40). Catalysed by chorismate lyase: NYR63_10185.
(2) 4-Hydroxybenzoate + all-trans-Polyprenyl diphosphate => 4-Hydroxy-3-polyprenylbenzoate. all-trans-Polyprenyl diphosphate + 4-Hydroxybenzoate <=> 4-Hydroxy-3-polyprenylbenzoate + Diphosphate (R05000, EC 2.5.1.39). Catalysed by 4-hydroxybenzoate polyprenyltransferase: ubiA (NYR63_04485).
(3) 4-Hydroxy-3-polyprenylbenzoate => 2-Polyprenylphenol. 2-Polyprenylphenol + CO2 <=> 4-Hydroxy-3-polyprenylbenzoate (R04985, EC 4.1.1.98). Catalysed by 4-hydroxy-3-polyprenylbenzoate decarboxylase: ubiD (NYR63_07700); flavin prenyltransferase: NYR63_03745.
(4) 2-Polyprenylphenol => 2-Polyprenyl-6-hydroxyphenol. 2-Polyprenylphenol + NADPH + H+ + Oxygen <=> 2-Polyprenyl-6-hydroxyphenol + NADP+ + H2O (R08768, EC 1.14.13.240). Catalysed by 2-polyprenylphenol 6-hydroxylase: NYR63_01840.
(5) 2-Polyprenyl-6-hydroxyphenol => 2-Polyprenyl-6-methoxyphenol. 2-Polyprenyl-6-hydroxyphenol + S-Adenosyl-L-methionine <=> 2-Polyprenyl-6-methoxyphenol + S-Adenosyl-L-homocysteine (R08769, EC 2.1.1.222). Catalysed by 2-polyprenyl-6-hydroxyphenyl methylase / 3-demethylubiquinone-9 3-methyltransferase: ubiG (NYR63_01570).
(6) 2-Polyprenyl-6-methoxyphenol => 2-Methoxy-6-all-trans-polyprenyl-1,4-benzoquinol. 2-Polyprenyl-6-methoxyphenol + Oxygen <=> 2-Methoxy-6-all-trans-polyprenyl-1,4-benzoquinol + H2O (R12658, EC 1.14.13.-). Catalysed by 2-octaprenyl-6-methoxyphenol hydroxylase: ubiH (NYR63_01820).
(7) 2-Methoxy-6-all-trans-polyprenyl-1,4-benzoquinol => 5-Methoxy-2-methyl-3-(all-trans-polyprenyl)benzene-1,4-diol. S-Adenosyl-L-methionine + 2-Methoxy-6-all-trans-polyprenyl-1,4-benzoquinol <=> S-Adenosyl-L-homocysteine + 5-Methoxy-2-methyl-3-(all-trans-polyprenyl)benzene-1,4-diol (R09737, EC 2.1.1.201). Catalysed by demethylmenaquinone methyltransferase / 2-methoxy-6-polyprenyl-1,4-benzoquinol methylase: ubiE.
(8) 5-Methoxy-2-methyl-3-(all-trans-polyprenyl)benzene-1,4-diol => 3-Demethylubiquinol. 5-Methoxy-2-methyl-3-(all-trans-polyprenyl)benzene-1,4-diol + Reduced acceptor + Oxygen <=> 3-Demethylubiquinol + Acceptor + H2O (R12067, EC 1.14.99.60). Catalysed by 3-demethoxyubiquinol 3-hydroxylase: NYR63_09600.
(9) 3-Demethylubiquinol => Ubiquinol. S-Adenosyl-L-methionine + 3-Demethylubiquinol <=> S-Adenosyl-L-homocysteine + Ubiquinol (R12657, EC 2.1.1.64). Catalysed by 2-polyprenyl-6-hydroxyphenyl methylase / 3-demethylubiquinone-9 3-methyltransferase: ubiG.

[Further reactions]
- Links 2-Polyprenyl-3-methyl-6-methoxy-1,4-benzoquinone and 2-Polyprenyl-3-methyl-5-hydroxy-6-methoxy-1,4-benzoquinone. 2-Polyprenyl-3-methyl-6-methoxy-1,4-benzoquinone + Reduced acceptor + Oxygen <=> 2-Polyprenyl-3-methyl-5-hydroxy-6-methoxy-1,4-benzoquinone + Acceptor + H2O (R08775, EC 1.14.13.-). Catalysed by 3-demethoxyubiquinol 3-hydroxylase: NYR63_09600.
- 2-Polyprenyl-6-methoxyphenol + Oxygen <=> 2-Polyprenyl-6-methoxy-1,4-benzoquinone + H2O (R08773, EC 1.14.13.-). Catalysed by 2-octaprenyl-6-methoxyphenol hydroxylase: ubiH.
- 2-Polyprenyl-6-methoxy-1,4-benzoquinone + S-Adenosyl-L-methionine <=> 2-Polyprenyl-3-methyl-6-methoxy-1,4-benzoquinone + S-Adenosyl-L-homocysteine (R08774). Catalysed by demethylmenaquinone methyltransferase / 2-methoxy-6-polyprenyl-1,4-benzoquinol methylase: ubiE.

[Compounds on the reference map, across all species]
L-Tyrosine; 4-Hydroxybenzoate; p-Coumaroyl-CoA; Chorismate; Geranyl diphosphate; Geranylgeranyl diphosphate; Ubiquinol; trans-Cinnamate; Homogentisate; 4-Coumarate; Menaquinone; Isochorismate; 3-(4-Hydroxyphenyl)pyruvate; Phylloquinone; alpha-Tocopherol; gamma-Tocopherol; 2-Succinylbenzoate; 4-Hydroxybenzoyl-CoA; 2-Succinylbenzoyl-CoA; Phylloquinol; 1,4-Dihydroxy-2-naphthoate; (R)-3-(4-Hydroxyphenyl)lactate; 4-(beta-D-Glucosyloxy)benzoate; all-trans-Nonaprenyl diphosphate; Phytyl diphosphate; 2-Polyprenylphenol; (1R,6R)-6-Hydroxy-2-succinylcyclohexa-2,4-diene-1-carboxylate; Menaquinol; all-trans-Polyprenyl diphosphate; 4-Hydroxy-3-polyprenylbenzoate; Vitamin K1 epoxide; Spirodilactone; Geranylhydroquinone; 2-Phytyl-1,4-naphthoquinone; delta-Tocopherol; beta-Tocopherol; alpha-Tocotrienol; beta-Tocotrienol; gamma-Tocotrienol; delta-Tocotrienol; 1,4-Dihydroxy-2-naphthoyl-CoA; 2-Methyl-6-phytylquinol; 2,3-Dimethyl-5-phytylquinol; 2-Succinyl-5-enolpyruvyl-6-hydroxy-3-cyclohexene-1-carboxylate; Plastoquinol-9; Futalosine; Dehypoxanthine futalosine; Cyclic dehypoxanthine futalosine; 1,4-Dihydroxy-6-naphthoate; Shikonin; 2-Polyprenyl-6-hydroxyphenol; 2-Polyprenyl-6-methoxyphenol; 3,4-Dihydroxy-5-polyprenylbenzoate; 3-Methoxy-4-hydroxy-5-polyprenylbenzoate; 2-Methyl-6-solanyl-1,4-benzoquinol; Geranyl-hydroxybenzoate; 3''-Hydroxy-geranylhydroquinone; Deoxyshikonin; Dihydroechinofuran; Dihydroshikonofuran; Demethylmenaquinol; 2-Methoxy-6-all-trans-polyprenyl-1,4-benzoquinol; 5-Methoxy-2-methyl-3-(all-trans-polyprenyl)benzene-1,4-diol; 2,3-Epoxymenaquinone; 6-Geranylgeranyl-2-methylbenzene-1,4-diol; 6-Geranylgeranyl-2,3-dimethylbenzene-1,4-diol; 3-[(1-Carboxyvinyl)oxy]benzoate; 6-Amino-6-deoxyfutalosine; Demethylphylloquinol; 3-Demethylubiquinol; 2-Carboxy-1,4-naphthoquinone

[Modules complete in this genome]
- Menaquinone biosynthesis, chorismate (+ polyprenyl-PP) => menaquinol (M00116)
- Ubiquinone biosynthesis, prokaryotes, chorismate (+ polyprenyl-PP) => ubiquinol (M00117)

[Related pathways]
- Oxidative phosphorylation; Phenylalanine, tyrosine and tryptophan biosynthesis; Terpenoid backbone biosynthesis
